# Sobic.009G231800 targets

Organism: Sorghum bicolor
Source: PlantRegMap
Method: promoter scan with the factor's binding motif, no further support

Genes with the motif in their promoter (142):
Sobic.002G370000 Sobic.009G242501 Sobic.009G091900 Sobic.001G098200 Sobic.007G135500 Sobic.002G401700 Sobic.006G163700 Sobic.004G211400 Sobic.002G242800 Sobic.004G158050 Sobic.006G163800 Sobic.009G073900 Sobic.007G105600 Sobic.002G208700 Sobic.004G326400 Sobic.001G265300 Sobic.009G237800 Sobic.004G301300 Sobic.006G210500 Sobic.001G139001 Sobic.006G165900 Sobic.001G444900 Sobic.004G008200 Sobic.002G203900 Sobic.010G048966
Sobic.002G217200 Sobic.002G304300 Sobic.003G405400 Sobic.010G055800 Sobic.003G424400 Sobic.001G131500 Sobic.008G068500 Sobic.001G081700 Sobic.001G283600 Sobic.004G305733 Sobic.006G147350 Sobic.004G347400 Sobic.001G405450 Sobic.001G145100 Sobic.010G252000 Sobic.003G368150 Sobic.004G271400 Sobic.004G117900 Sobic.006G118400 Sobic.008G096100 Sobic.008G088824 Sobic.002G040400 Sobic.002G347000 Sobic.002G081050 Sobic.001G406300
Sobic.009G138401 Sobic.008G017600 Sobic.003G158300 Sobic.006G061300 Sobic.003G405500 Sobic.003G279200 Sobic.006G066100 Sobic.001G024900 Sobic.007G157100 Sobic.009G154000 Sobic.001G037150 Sobic.009G028800 Sobic.001G418300 Sobic.006G206400 Sobic.010G055700 Sobic.002G111600 Sobic.002G252400 Sobic.005G144450 Sobic.007G107900 Sobic.001G293900 Sobic.006G195600 Sobic.008G025100 Sobic.009G111050 Sobic.001G255001 Sobic.008G054800
Sobic.001G340700 Sobic.010G132000 Sobic.009G198000 Sobic.010G110200 Sobic.001G237800 Sobic.001G043300 Sobic.005G012800 Sobic.008G031200 Sobic.002G000200 Sobic.002G186600 Sobic.003G390500 Sobic.001G207600 Sobic.001G048000 Sobic.004G138600 Sobic.009G236150 Sobic.001G209101 Sobic.005G021900 Sobic.001G014000 Sobic.K044417 Sobic.007G204200 Sobic.K044505 Sobic.007G126000 Sobic.004G040100 Sobic.003G175300 Sobic.009G146400
Sobic.010G079900 Sobic.001G389200 Sobic.003G064400 Sobic.008G055650 Sobic.004G195900 Sobic.009G201700 Sobic.005G200600 Sobic.004G141800 Sobic.003G025000 Sobic.006G227000 Sobic.010G006900 Sobic.001G504800 Sobic.001G150100 Sobic.004G296700 Sobic.009G149400 Sobic.001G000700 Sobic.008G036400 Sobic.001G199100 Sobic.003G197200 Sobic.003G193700 Sobic.001G158500 Sobic.002G014100 Sobic.002G044500 Sobic.002G139100 Sobic.004G270800
Sobic.009G086400 Sobic.006G011700 Sobic.003G354400 Sobic.002G311200 Sobic.005G185200 Sobic.002G006801 Sobic.007G107950 Sobic.008G063000 Sobic.001G069600 Sobic.005G065000 Sobic.007G105900 Sobic.003G207800 Sobic.003G203833 Sobic.006G206100 Sobic.004G051200 Sobic.001G051800 Sobic.008G161100
